Proline degradation in Altererythrobacter epoxidivorans CGMCC 1.7731

Genome GCF_001281485.1 (Alphaproteobacteria); 2 of 2 orthologous groups present.

- AdhE, Succinate-semialdehyde dehydrogenase (COG1012; EC 1.2.1.16): AMC99_RS00755 (WP_061921503.1, 499 aa), AMC99_RS02890 (WP_061922550.1, 471 aa), AMC99_RS03885 (WP_061927692.1, 482 aa), AMC99_RS06145 (WP_061924201.1, 476 aa), AMC99_RS09435 (WP_061925924.1, 460 aa), AMC99_RS11040 (WP_061926527.1, 475 aa), AMC99_RS11355 (WP_061926637.1, 506 aa), AMC99_RS13480 (WP_061927342.1, 456 aa)
  (1) succinate semialdehyde + NADP(+) + H2O = succinate + NADPH + 2 H(+). (2) succinate semialdehyde + NAD(+) + H2O = succinate + NADH + 2 H(+)
- PutA, Proline dehydrogenase (COG0506; EC 1.5.5.2): AMC99_RS11030 (WP_061926522.1, 1215 aa)
  L-proline + a quinone = (S)-1-pyrroline-5-carboxylate + a quinol + H(+)
